Gluconeogenesis in Anoxybacteroides tepidamans

Class: Carbohydrate biosynthesis. Proteins placed by automatic annotation (unreviewed entries).

Member: glucose-6-phosphate isomerase (EC 5.3.1.9). Genes: pgi (HNQ34_001505, A0A7W8IRC6), pgi (HNQ34_002083, A0A7W8ISL8)
  alpha-D-glucose 6-phosphate = beta-D-fructose 6-phosphate [RHEA:11816]
Member: triose-phosphate isomerase (EC 5.3.1.1). Genes: tpiA (HNQ34_001411, A0A7W8IPN5)
  D-glyceraldehyde 3-phosphate = dihydroxyacetone phosphate [RHEA:18585]
Member: phosphoenolpyruvate carboxykinase (ATP) (EC 4.1.1.49). Genes: pckA (HNQ34_003384, A0A7W8MY28)
  oxaloacetate + ATP = phosphoenolpyruvate + ADP + CO2 [RHEA:18617]
